autosomal recessive nonsyndromic deafness 121
Mus musculus, Rat Genome Database disease ontology annotations

An autosomal recessive nonsyndromic deafness characterized by congenital or prelingual moderate sensorineural hearing loss that has material basis in homozygous or compound heterozygous mutation in the GPR156 gene on chromosome 3q13.

Identifier: DOID:0070675
Synonyms: DEAFNESS, AUTOSOMAL RECESSIVE 121; DFNB121; HEARING LOSS, AUTOSOMAL RECESSIVE 121
Parent terms: is a autosomal recessive nonsyndromic deafness
Evidence codes: ISO sequence orthology

Genes annotated directly (1):
- Gpr156 (G protein-coupled receptor 156): ISO from ClinVar; ISO from OMIM
